Pathway: beta-Alanine metabolism - Vagococcus intermedius
KEGG pathway vie00410
Organism: Vagococcus intermedius (Prokaryotes > Bacteria > Bacilli > Vagococcus)
The steps and any description are KEGG's general ones. This genome's genes are matched to them by orthology.
Class: Metabolism > Metabolism of other amino acids

## Reactions
3-Oxopropanoate => Acetyl-CoA. 3-Oxopropanoate + CoA + NAD+ <=> Acetyl-CoA + CO2 + NADH + H+ (R00705, EC 1.2.1.18, 1.2.1.27). Catalysed by malonate-semialdehyde dehydrogenase (acetylating) / methylmalonate-semialdehyde dehydrogenase: OL234_05370, OL234_05530.
3-Oxopropanoate => Acetyl-CoA. 3-Oxopropanoate + CoA + NADP+ <=> Acetyl-CoA + CO2 + NADPH + H+ (R00706, EC 1.2.1.18). Catalysed by malonate-semialdehyde dehydrogenase (acetylating) / methylmalonate-semialdehyde dehydrogenase: OL234_05370, OL234_05530.
beta-Alanine <=> 3-Oxopropanoate. beta-Alanine + 2-Oxoglutarate <=> 3-Oxopropanoate + L-Glutamate (R00908, EC 2.6.1.120). Catalysed by beta-alanine---2-oxoglutarate transaminase: OL234_05535.
